EMBL GEMs Ramlibacter tataouinensis 5 10: Murein Biosynthesis
Organism: Ramlibacter tataouinensis 5 10
12 reactions and 9 genes.
The model file names no subsystems; reactions are grouped by the subsystem or pathway that their identifiers have in BiGG, VMH, KEGG or MetaCyc, so a group may be only a fragment of its pathway.

reaction | equation | compartment | EC | gene rule | PMID
Murein D,D-carboxypeptidase (murein5p3p) (periplasm) | H2O + Two linked disacharide pentapeptide and tripeptide murein units (uncrosslinked, middle of chain) → D-Alanine + Two linked disacharide tetrapeptide and tripeptide murein units (uncrosslinked, middle of chain) | periplasm | 3.4.16.4 | WP_061498201.1 or WP_061498470.1 or WP_061501392.1 | -
Murein L,D-carboxypeptidase (murein4p3p) (periplasm) | H2O + Two linked disacharide tetrapeptide and tripeptide murein units (uncrosslinked, middle of chain) → D-Alanine + Two linked disacharide tripeptide murein units (uncrosslinked, middle of chain) | periplasm | 3.4.17.13 | - | -
Murein polymerizing transglycosylase | 2 Undecaprenyl-diphospho-N-acetylmuramoyl-(N-acetylglucosamine)-L-ala-D-glu-meso-2,6-diaminopimeloyl-D-ala-D-ala [cytosol] → 2 H+ [cytosol] + 2 Undecaprenyl diphosphate [cytosol] + Two linked disacharide pentapeptide murein units (uncrosslinked, middle of chain) [periplasm] | several | - | WP_061497296.1 or WP_082793197.1 or (WP_061496063.1 and WP_061497296.1) | -
Murein crosslinking transpeptidase 1A:(A2pm->D-ala) (periplasm) | Two linked disacharide pentapeptide murein units (uncrosslinked, middle of chain) → D-Alanine + Two disacharide linked murein units, pentapeptide crosslinked tetrapeptide (A2pm->D-ala) (middle of chain) | periplasm | - | WP_061498072.1 or WP_061501815.1 | -
Murein D,D-carboxypeptidase (murein5px4p) (periplasm) | H2O + Two disacharide linked murein units, pentapeptide crosslinked tetrapeptide (A2pm->D-ala) (middle of chain) → D-Alanine + Two disacharide linked murein units, tetrapeptide corsslinked tetrapeptide (A2pm->D-ala) (middle of chain) | periplasm | 3.4.16.4 | WP_061498201.1 or WP_061498470.1 or WP_061501392.1 | -
Murein crosslinking transpeptidase 1B:(A2pm->A2pm) (periplasm) | Two linked disacharide pentapeptide murein units (uncrosslinked, middle of chain) → D-Alanyl-D-alanine + Two disacharide linked murein units, pentapeptide corsslinked tripeptide (A2pm->A2pm) (middle of chain) | periplasm | - | - | -
Murein D,D-carboxypeptidase (murein5p5p) (periplasm) | H2O + Two linked disacharide pentapeptide murein units (uncrosslinked, middle of chain) → D-Alanine + Two linked disacharide pentapeptide and tetrapeptide murein units (uncrosslinked, middle of chain) | periplasm | 3.4.16.4 | WP_061498201.1 or WP_061498470.1 or WP_061501392.1 | -
Murein D,D-carboxypeptidase (murein5p4p) (periplasm) | H2O + Two linked disacharide pentapeptide and tetrapeptide murein units (uncrosslinked, middle of chain) → D-Alanine + Two linked disacharide tetrapeptide murein units (uncrosslinked, middle of chain) | periplasm | 3.4.16.4 | WP_061498201.1 or WP_061498470.1 or WP_061501392.1 | -
Murein L,D-carboxypeptidase (murein4p4p) (periplasm) | H2O + Two linked disacharide tetrapeptide murein units (uncrosslinked, middle of chain) → D-Alanine + Two linked disacharide tetrapeptide and tripeptide murein units (uncrosslinked, middle of chain) | periplasm | 3.4.17.13 | - | -
Murein polymerizing transglycosylase 2 (three linked units) | Undecaprenyl-diphospho-N-acetylmuramoyl-(N-acetylglucosamine)-L-ala-D-glu-meso-2,6-diaminopimeloyl-D-ala-D-ala [cytosol] + Two linked disacharide pentapeptide murein units (uncrosslinked, middle of chain) [periplasm] → H+ [cytosol] + Undecaprenyl diphosphate [cytosol] + Three linked disacharide pentapeptide murein units (uncrosslinked, middle of chain) [periplasm] | several | - | WP_061496482.1 or WP_061497296.1 or (WP_061496063.1 and WP_061497296.1) | -
Murein crosslinking transpeptidase 1A:(A2pm->D-ala) (periplasm) | Three linked disacharide pentapeptide murein units (uncrosslinked, middle of chain) → 2 D-Alanine + Three disacharide linked murein units (pentapeptide crosslinked tetrapeptide (A2pm->D-ala) tetrapeptide corsslinked tetrapeptide (A2pm->D-ala)) (middle of chain) | periplasm | - | WP_061498072.1 or WP_061501815.1 | -
Murein D,D-carboxypeptidase (murein5px4px4p) (periplasm) | H2O + Three disacharide linked murein units (pentapeptide crosslinked tetrapeptide (A2pm->D-ala) tetrapeptide corsslinked tetrapeptide (A2pm->D-ala)) (middle of chain) → D-Alanine + Three disacharide linked murein units (tetrapeptide crosslinked tetrapeptide (A2pm->D-ala) & tetrapeptide corsslinked tetrapeptide (A2pm->D-ala)) (middle of chain) | periplasm | 3.4.16.4 | WP_061498201.1 or WP_061498470.1 or WP_061501392.1 | -